Pyridoxal phosphate biosynthesis in Candidatus Daviesbacteria bacterium

Genome GCA_016432425.1 (Other_Bacteria); 1 of 8 orthologous groups present.

- PdxB, 4-phosphoerythronate dehydrogenase (COG1052; EC 1.1.1.290): HYW45_00940 (QQG43568.1, 321 aa)
  4-phospho-D-erythronate + NAD(+) = (R)-3-hydroxy-2-oxo-4-phosphooxybutanoate + NADH + H(+)
Not found in this genome: dxs (COG1154), pdxA (COG1995), pdxJ (COG0854), pdxK (COG2240), pdxH (COG0259), SNZ1 (COG0214), SNZ2 (COG0311)
